Raoultella ornithinolytica NC189
================================

Carbohydrate-active enzymes of this genome, by CAZy family (locus or protein name [GenBank protein]).
Taxonomy ID: 54291
Lineage: cellular organisms; Bacteria; Pseudomonadota; Gammaproteobacteria; Enterobacterales; Enterobacteriaceae; Klebsiella/Raoultella group; Raoultella
Glycoside Hydrolases (GH) in 64 proteins; GlycosylTransferases (GT) in 42 proteins; Polysaccharide Lyases (PL) in 3 proteins; Carbohydrate Esterases (CE) in 4 proteins; Carbohydrate-Binding Modules (CBM) in 12 proteins

GH1
  HQH16_11390 (AscB) [QQO48911.1]
  HQH16_08485 [QQO48389.1]
  HQH16_23255 [QQO51075.1]
  HQH16_07225 [QQO48164.1]
  HQH16_15235 [QQO49606.1]
  HQH16_10030 [QQO48663.1]
  HQH16_21640 [QQO50780.1]
GH2
  HQH16_16105 [QQO49763.1]
GH3
  HQH16_11430 (BglX) [QQO48918.1]
  HQH16_19075 [QQO50298.1]
  HQH16_20145 (NagZ) [QQO50501.1]
GH4
  HQH16_00515 [QQO46943.1]
  HQH16_03585 [QQO47488.1]
  HQH16_03225 [QQO47428.1]
  HQH16_01210 [QQO47073.1]
  HQH16_19240 [QQO50329.1]
GH5
  HQH16_16500 [QQO49832.1]
GH8
  HQH16_04255 [QQO47610.1]
  HQH16_04305 (BcsZ) [QQO47619.1]
GH13
  HQH16_00505 (TreC) [QQO46941.1]
  HQH16_12435 (AmyA) [QQO49098.1]
  HQH16_04035 [QQO47572.1]
GH18
  HQH16_19410 [QQO50363.1]
GH20
  HQH16_00480 [QQO46936.1]
GH23
  HQH16_06880 (MltC) [QQO51633.1]
  HQH16_09445 (MltF) [QQO51668.1]
  HQH16_01495 [QQO47128.1]
  HQH16_13095 (EmtA) [QQO49219.1]
  HQH16_16340 [QQO49805.1]
  ORF [QQZ45235.1]
GH23+CBM50+CBM50
  HQH16_24960 (MltD) [QQO51387.1]
GH24
  HQH16_14815 [QQO51725.1]
  HQH16_16840 [QQO51762.1]
  HQH16_15885 [QQO49722.1]
GH31
  HQH16_21610 [QQO50774.1]
GH32
  HQH16_23240 [QQO51073.1]
  HQH16_07720 [QQO48247.1]
GH36
  HQH16_02685 [QQO47331.1]
GH37
  HQH16_13140 [QQO49228.1]
  HQH16_04365 (TreF) [QQO47631.1]
GH39
  HQH16_11855 [QQO48997.1]
GH42
  HQH16_23795 [QQO51177.1]
  HQH16_00680 [QQO46976.1]
GH43
  HQH16_25510 [QQO51482.1]
GH43+CBM91
  HQH16_00310 [QQO46903.1]
  HQH16_00200 [QQO46885.1]
GH53
  HQH16_23800 [QQO51178.1]
GH73
  HQH16_04040 [QQO47573.1]
GH77
  HQH16_04870 (MalQ) [QQO47727.1]
GH78
  HQH16_17610 [QQO50038.1]
GH88
  HQH16_06745 [QQO48077.1]
GH90
  HQH16_16025 [QQO49749.1]
GH102
  HQH16_07935 (MltA) [QQO48284.1]
GH103
  HQH16_08565 (MltB) [QQO48405.1]
GH105
  HQH16_12600 [QQO49126.1]
GH108
  HQH16_19600 [QQO50397.1]
GH127
  HQH16_03945 [QQO47555.1]
GH154
  HQH16_06735 [QQO48075.1]
GHnc
  HQH16_18885 [QQO50261.1]
GT2
  HQH16_11835 [QQO48993.1]
  HQH16_20350 (MdoH) [QQO50540.1]
  HQH16_24630 [QQO51335.1]
  HQH16_03830 [QQO47533.1]
  HQH16_04580 [QQO47672.1]
  HQH16_04235 (BcsA) [QQO47607.1]
  HQH16_11825 [QQO48991.1]
  HQH16_04505 (ArnC) [QQO47657.1]
  HQH16_03765 [QQO47520.1]
  HQH16_11925 [QQO49010.1]
  HQH16_03755 [QQO47518.1]
  HQH16_11915 [QQO49008.1]
GT4
  HQH16_11920 [QQO49009.1]
  HQH16_03770 [QQO47521.1]
  HQH16_03775 [QQO47522.1]
  HQH16_11820 [QQO48990.1]
GT5
  HQH16_04830 (GlgA) [QQO47719.1]
  Glycogen synthase, ADP-glucose transglucosylase (plasmid) [QQZ45143.1]
GT9
  HQH16_19750 [QQO51794.1]
  HQH16_03790 [QQO47525.1]
  HQH16_03805 (RfaC) [QQO47528.1]
  HQH16_03810 (RfaF) [QQO47529.1]
  HQH16_03780 (RfaQ) [QQO47523.1]
GT19
  HQH16_25110 (LpxB) [QQO51409.1]
GT20
  HQH16_12585 (OtsA) [QQO49123.1]
GT26
  HQH16_02260 (RffM) [QQO47258.1]
GT28
  HQH16_25610 (MurG) [QQO51502.1]
GT30
  HQH16_03760 (WaaA) [QQO47519.1]
GT35
  HQH16_04835 (GlgP) [QQO47720.1]
  HQH16_04865 (MalP) [QQO47726.1]
  Glycogen phosphorylase (plasmid) [QQZ45144.1]
GT51
  HQH16_09625 (PbpC) [QQO48589.1]
  HQH16_25265 (MrcB) [QQO51438.1]
  HQH16_16800 (fragment) [QQO49887.1]
  HQH16_05715 (MtgA) [QQO47887.1]
  HQH16_04965 (MrcA) [QQO47746.1]
GT56
  HQH16_02270 [QQO47260.1]
GT73
  HQH16_03800 [QQO47527.1]
GT83
  HQH16_04520 (ArnT) [QQO47660.1]
GT111+GT8
  HQH16_11905 [QQO49006.1]
GTnc
  HQH16_11840 [QQO48994.1]
PL9
  HQH16_03035 [QQO47392.1]
PL22
  HQH16_07695 [QQO48242.1]
  HQH16_07730 [QQO48249.1]
CE4
  HQH16_20705 (PuuE) [QQO50603.1]
CE8
  HQH16_21920 [QQO50836.1]
CE9
  HQH16_22320 (NagA) [QQO50905.1]
CE11
  HQH16_25580 (LpxC) [QQO51496.1]
CBM34+GH13
  HQH16_24280 (MalZ) [QQO51270.1]
CBM41+CBM48+GH13
  HQH16_25280 (PulA) [QQO51441.1]
CBM48+GH13
  HQH16_04820 (GlgX) [QQO47717.1]
  HQH16_04815 (GlgB) [QQO47716.1]
  1,4-α-glucan (glycogen) branching enzyme, GH-13-type (plasmid) [QQZ45141.1]
CBM50
  HQH16_12690 (MepM) [QQO49144.1]
  HQH16_08305 (NlpD) [QQO48355.1]
  HQH16_07295 [QQO48176.1]